Pathway: Propanoate metabolism - Leptotrichia wadei
KEGG pathway lwd00640
Organism: Leptotrichia wadei (Prokaryotes > Bacteria > Fusobacteriota > Leptotrichia)
Genes are placed on KEGG's reference pathway by orthology. The organism may not use every step.
Class: Metabolism > Carbohydrate metabolism

Reactions
Propanoyl phosphate <=> Propanoyl-CoA. Propanoyl-CoA + Orthophosphate <=> Propanoyl phosphate + CoA (R00921, EC 2.3.1.8). Catalysed by phosphate acetyltransferase: JCM16777_0181.
2-Oxobutanoate <=> Propanoyl-CoA. 2-Oxobutanoate + CoA <=> Propanoyl-CoA + Formate (R06987, EC 2.3.1.54). Catalysed by formate C-acetyltransferase: pflB (JCM16777_1841).
Enzyme N6-(dihydrolipoyl)lysine => Enzyme N6-(lipoyl)lysine. Enzyme N6-(dihydrolipoyl)lysine + NAD+ <=> Enzyme N6-(lipoyl)lysine + NADH + H+ (R07618, EC 1.8.1.4). Catalysed by dihydrolipoyl dehydrogenase: lpdA (JCM16777_0430).
Propanoate <=> Propanoyl phosphate. ATP + Propanoate <=> ADP + Propanoyl phosphate (R01353, EC 2.7.2.1). Catalysed by acetate kinase: JCM16777_0182.
Acetyl-CoA => Malonyl-CoA. ATP + Acetyl-CoA + HCO3- <=> ADP + Orthophosphate + Malonyl-CoA (R00742, EC 6.4.1.2). Catalysed by acetyl-CoA carboxylase, biotin carboxylase subunit: JCM16777_1531; acetyl-CoA carboxylase carboxyl transferase subunit alpha: accA (JCM16777_1664); acetyl-CoA carboxylase carboxyl transferase subunit beta: accD (JCM16777_1665); acetyl-CoA carboxylase biotin carboxyl carrier protein: JCM16777_0205, JCM16777_1530.
Hydroxyacetone => Propane-1,2-diol. Propane-1,2-diol + NAD+ <=> Hydroxyacetone + NADH + H+ (R10717, EC 1.1.1.6). Catalysed by glycerol dehydrogenase: JCM16777_0682.
(S)-Lactaldehyde <=> Methylglyoxal. (S)-Lactaldehyde + NAD+ <=> Methylglyoxal + NADH + H+ (R10715, EC 1.1.1.6). Catalysed by glycerol dehydrogenase: JCM16777_0682.

Compounds on the reference map, across all species
Acetyl-CoA; Succinate; Thiamin diphosphate; Malonyl-CoA; Succinyl-CoA; beta-Alanine; Propanoyl-CoA; 2-Oxobutanoate; Glycerone phosphate; Propanoate; (S)-Lactate; 3-Oxopropanoate; (S)-Lactaldehyde; Propanal; Acrylic acid; Methylglyoxal; Propane-1,2-diol; (S)-Methylmalonyl-CoA; Propynoate; Lactoyl-CoA; Propenoyl-CoA; 3-Hydroxypropanoate; (R)-Methylmalonyl-CoA; Methylmalonate; 2-Methylcitrate; beta-Alanyl-CoA; Propanoyl phosphate; (Z)-But-2-ene-1,2,3-tricarboxylate; (2S,3R)-3-Hydroxybutane-1,2,3-tricarboxylate; Hydroxyacetone; 3-Hydroxypropionyl-CoA; Propane-1-ol; Propionyladenylate; 2-Hydroxybutanoic acid; 3-Oxopropionyl-CoA; (S)-Methylmalonate semialdehyde; Enzyme N6-(lipoyl)lysine; Enzyme N6-(dihydrolipoyl)lysine; 2-(alpha-Hydroxypropyl)thiamine diphosphate; Enzyme N6-(S-propyldihydrolipoyl)lysine; 2-Methyl-trans-aconitate

Related pathways
Glycolysis / Gluconeogenesis; Citrate cycle (TCA cycle); Glycine, serine and threonine metabolism; Cysteine and methionine metabolism; Valine, leucine and isoleucine degradation; Pyruvate metabolism; C5-Branched dibasic acid metabolism; Pantothenate and CoA biosynthesis
